Organism: Oryza sativa Kitaake
Source: MapMan bin assignment (PLAZA 5.0)

DCMP deaminase (1):
OsKitaake01g337200

Deoxyuridine triphosphatase (1):
OsKitaake03g283600

Deoxyguanidine triphosphatase (1):
OsKitaake01g115600

MapMan bin: Nucleotide metabolism > deoxynucleotides > catabolism
Identifier: 6.3.3
Parent bin: Nucleotide metabolism > deoxynucleotides
Child terms with annotated genes: Nucleotide metabolism > deoxynucleotides > catabolism > dCMP deaminase (1); Nucleotide metabolism > deoxynucleotides > catabolism > deoxyuridine triphosphatase (DUT) (1); Nucleotide metabolism > deoxynucleotides > catabolism > deoxyguanidine triphosphatase (VEN4) (1)
